AGORA2 Succinatimonas hippei YIT 12066: Vitamin B2 metabolism
Organism: Succinatimonas hippei YIT 12066
13 reactions and 10 genes.

- D-ribulose 5-phosphate(2-) -> 3,4-dihydroxy-2-butanone 4-phosphate + Formate + H+ in the cytosol. 3,4-Dihydroxy-2-butanone-4-phosphate synthase (EC 4.1.99.12), encoded by 762983.3.522_6.peg.
- 4-(1-D-Ribitylamino)-5-aminouracil + 3,4-dihydroxy-2-butanone 4-phosphate -> 6,7-Dimethyl-8-(1-D-ribityl)lumazine + 2 H2O + phosphate in the cytosol. riboflavin synthase (EC 2.5.1.9), encoded by 762983.3.1311_8.peg.
- 2 6,7-Dimethyl-8-(1-D-ribityl)lumazine -> 4-(1-D-Ribitylamino)-5-aminouracil + Riboflavin in the cytosol. riboflavin synthase (EC 2.5.1.9), encoded by 762983.3.1310_10.peg.
- ATP + Riboflavin -> ADP + FMN + H+ in the cytosol. Riboflavin Kinase (EC 2.7.1.26), encoded by 762983.3.1694_17_19.peg.
- ATP + FMN + H+ -> FAD + Diphosphate in the cytosol. FMN Adenylyltransferase (EC 2.7.7.2), encoded by 762983.3.1694_17_19.peg.
- FMN + H+ + NADPH -> Reduced FMN + NADP+ in the cytosol. FMN reductase (EC 1.5.1.29), encoded by 762983.3.peg.1475.
- 2,5-Diamino-6-(ribosylamino)-4-(3H)-pyrimidinone 5-phosphate + H2O + H+ -> 5-Amino-6-(5-phosphoribosylamino)uracil + Ammonium in the cytosol. diaminohydroxyphosphoribosylaminopryrimidine deaminase (25drapp) (EC 3.5.4.26), encoded by 762983.3.1309_2_5.peg.
- 5-Amino-6-(5-phosphoribosylamino)uracil + H+ + NADPH -> 5-Amino-6-(5-phosphoribitylamino)uracil + NADP+ in the cytosol. 5-amino-6-(5-phosphoribosylamino)uracil reductase (EC 1.1.1.193), encoded by 762983.3.1309_2_5.peg.
- 5-Amino-6-(5-phosphoribitylamino)uracil + H2O -> 4-(1-D-Ribitylamino)-5-aminouracil + phosphate in the cytosol. pyrimidine phosphatase (EC 3.1.3.-), no gene assigned.
- GTP + 3 H2O -> 2,5-Diamino-6-hydroxy-4-(5-phosphoribosylamino)-pyrimidine + Formate + 2 H+ + Diphosphate in the cytosol. GTP cyclohydrolase II (EC 3.5.4.25), encoded by 762983.3.522_6.peg.
- 2,5-Diamino-6-hydroxy-4-(5-phosphoribosylamino)-pyrimidine + H2O + H+ -> 5-Amino-6-(5-phosphoribosylamino)uracil + Ammonium in the cytosol. diaminohydroxyphosphoribosylaminopyrimidine deaminase (EC 3.5.4.26), encoded by 762983.3.peg.1309.
- ATP + GTP -> AMP + Guanosine 3-diphosphate 5-triphosphate + H+ in the cytosol. GTP diphosphokinase (EC 2.7.6.5), encoded by 762983.3.peg.1344 or 762983.3.peg.658.
- H2O + NMN -> phosphate + N-Ribosylnicotinamide in the cytosol. 5-Nucleotidase (dTMP) (EC 3.1.3.35, 3.1.3.5, 3.1.3.89), encoded by 762983.3.peg.400.